EMBL GEMs Mangrovibacter phragmitis MP23: Glyoxylate and dicarboxylate metabolism
Organism: Mangrovibacter phragmitis MP23
3 reactions and 2 genes.
The model file names no subsystems; reactions are grouped by the subsystem or pathway that their identifiers have in BiGG, VMH, KEGG or MetaCyc, so a group may be only a fragment of its pathway.

- Glycolate + O2 → Glyoxylate + Hydrogen peroxide in the cytosol. Glycolate oxidase (EC 1.1.3.15), encoded by WP_064595654.1.
- Glyoxylate + H2O + Nicotinamide adenine dinucleotide → 2 H+ + Nicotinamide adenine dinucleotide - reduced + Oxalate in the cytosol. Glyoxylate oxidase, encoded by WP_064596077.1.
- Glyoxylate + L-Serine ⇌ Glycine + Hydroxypyruvate in the cytosol. Serine-glyoxilate aminotransferase (EC 2.6.1.45), no gene assigned.